Lipopolysaccharide biosynthesis in Flavobacterium cellulosilyticum

Class: Bacterial outer membrane biogenesis. Proteins placed by automatic annotation (unreviewed entries).

Member: 3-deoxy-8-phosphooctulonate synthase (EC 2.5.1.55). Genes: E0F76_06195 (A0A4R5CMF5)
  D-arabinose 5-phosphate + phosphoenolpyruvate + H2O = 3-deoxy-alpha-D-manno-2-octulosonate-8-phosphate + phosphate [RHEA:14053]
